Flagellar assembly - Spirosoma radiotolerans
KEGG pathway srd02040
Organism: Spirosoma radiotolerans (Prokaryotes > Bacteria > Bacteroidota > Spirosoma)
Projected from a reference pathway through KEGG orthologs, so not all of it need apply to this organism.
Only part of this genome's gene assignments is listed here.
Class: Cellular Processes > Cell motility

## Genes
* SD10_06410: RNA polymerase sigma54 factor [K03092]
